Protein homeostasis > protein quality control > ribosome-associated chaperone activities > NAC chaperone heterodimer > subunit alpha
Miscanthus sinensis, MapMan bin assignment (PLAZA 5.0)

Identifier: 19.1.2.1.1
Parent bin: Protein homeostasis > protein quality control > ribosome-associated chaperone activities > NAC chaperone heterodimer

Genes assigned to this bin (6):
Misin01G352200, Misin02G348600, Misin02G493300, Misin02G493900, Misin07G263400, Misin13G165500
